EMBL GEMs Roseovarius lutimaris DSM 28463: Oxidative Phosphorylation
Organism: Roseovarius lutimaris DSM 28463
17 reactions and 19 genes.
The model file names no subsystems; reactions are grouped by the subsystem or pathway that their identifiers have in BiGG, VMH, KEGG or MetaCyc, so a group may be only a fragment of its pathway.

1. Cytochrome oxidase bd (ubiquinol-8: 2 protons)
   2 H+ [cytosol] + 0.5 O2 [cytosol] + Ubiquinol-8 [cytosol] => H2O [cytosol] + Ubiquinone-8 [cytosol] + 2 H+ [extracellular space]
   Genes: WP_092836002.1 and WP_092836004.1

2. Cytochrome oxidase bd (ubiquinol-8: 2 protons) (periplasm)
   2 H+ [cytosol] + 0.5 O2 [cytosol] + Ubiquinol-8 [cytosol] => H2O [cytosol] + Ubiquinone-8 [cytosol] + 2 H+ [periplasm]
   Genes: WP_092836002.1 and WP_092836004.1

3. Glycerol-3-phosphate dehydrogenase (ubiquinone-8)
   Glycerol 3-phosphate + Ubiquinone-8 => Dihydroxyacetone phosphate + Ubiquinol-8  (cytosol)
   Genes: WP_092839318.1

4. Glucose dehydrogenase (ubiquinone-8 as acceptor) (periplasm)
   Ubiquinone-8 [cytosol] + D-Glucose [periplasm] + H2O [periplasm] => Ubiquinol-8 [cytosol] + D-Gluconate [periplasm] + H+ [periplasm]
   Genes: WP_092833487.1

5. L-Lactate dehydrogenase (ubiquinone), EC 1.1.2.3
   L-Lactate + Ubiquinone-8 => Pyruvate + Ubiquinol-8  (cytosol)
   Genes: WP_092838011.1 or WP_092840802.1

6. NADH dehydrogenase (ubiquinone-8 )
   H+ + NADH + Ubiquinone-8 => NAD+ + Ubiquinol-8  (cytosol)
   Genes: WP_092841533.1

7. NADPH Quinone Reductase (Ubiquinone-8)
   H+ + NADPH + Ubiquinone-8 => NADP+ + Ubiquinol-8  (cytosol)
   Genes: WP_045685359.1

8. NAD transhydrogenase, EC 1.6.1.3
   NAD+ + NADPH => NADH + NADP+  (cytosol)
   Genes: WP_092835428.1

9. QRr
   H+ + NADPH + Ubiquinone => NADP+ + Ubiquinol  (cytosol)
   Genes: WP_092835185.1

10. Succinate dehydrogenase (irreversible)
   Ubiquinone-8 + Succinate => Fumarate + Ubiquinol-8  (cytosol)

11. Thioredoxin reductase (NADPH), EC 1.8.1.9
   H+ + NADPH + Oxidized thioredoxin => NADP+ + Reduced thioredoxin  (cytosol)
   Genes: WP_092833133.1 or WP_092836762.1 or WP_092839974.1 or (WP_092833712.1 and WP_092839974.1) or (WP_092836762.1 and WP_092839974.1)

12. CYO1a
   2 H+ [cytosol] + 2 Ferricytochrome c [cytosol] + Ubiquinol [cytosol] => 2 H+ [extracellular space] + 2 Ferrocytochrome c C42H53FeN8O6S2 [cytosol] + Ubiquinone [cytosol]

13. CYO1b
   0.5 O2 + 2 Ferrocytochrome c C42H53FeN8O6S2 => H2O + 2 Ferricytochrome c  (cytosol)
   Genes: WP_092835578.1 and WP_092837557.1 and WP_092837560.1 and WP_092837566.1

14. Cytochrome oxidase bd (menaquinol-8: 2 protons) (periplasm)
   2 H+ [cytosol] + Menaquinol 8 [cytosol] + 0.5 O2 [cytosol] => H2O [cytosol] + Menaquinone 8 [cytosol] + 2 H+ [periplasm]
   Genes: WP_092836002.1 and WP_092836004.1

15. L-Lactate dehydrogenase (menaquinone), EC 1.1.2.3
   L-Lactate + Menaquinone 8 => Menaquinol 8 + Pyruvate  (cytosol)
   Genes: WP_092838011.1 or WP_092840802.1

16. NADH dehydrogenase (menaquinone-8 & 0 protons)
   H+ + Menaquinone 8 + NADH => Menaquinol 8 + NAD+  (cytosol)
   Genes: WP_092839540.1

17. NADPH Quinone Reductase (Menaquinone-8)
   H+ + Menaquinone 8 + NADPH => Menaquinol 8 + NADP+  (cytosol)
   Genes: WP_092839540.1